L-lysine biosynthesis via DAP pathway in Bordetella ansorpii

Class: Amino-acid biosynthesis. Proteins placed by automatic annotation (unreviewed entries).

Sub-pathway: (S)-tetrahydrodipicolinate from L-aspartate
Step 1 of 4: aspartate kinase (EC 2.7.2.4). Genes: ask (SAMEA3906486_00066, A0A157S5W6)
  L-aspartate + ATP = 4-phospho-L-aspartate + ADP [RHEA:23776]
Step 2 of 4: aspartate-semialdehyde dehydrogenase (EC 1.2.1.11). Genes: asd (SAMEA3906486_03822, A0A157SN56)
  L-aspartate 4-semialdehyde + phosphate + NADP(+) = 4-phospho-L-aspartate + NADPH + H(+) [RHEA:24284]
Step 3 of 4: 4-hydroxy-tetrahydrodipicolinate synthase (EC 4.3.3.7). Genes: dapA_1 (SAMEA3906486_00125, A0A157S4R9), dapA1 (SAMEA3906486_01307, A0A157S9V9)
  L-aspartate 4-semialdehyde + pyruvate = (2S,4S)-4-hydroxy-2,3,4,5-tetrahydrodipicolinate + H2O + H(+) [RHEA:34171]
Step 4 of 4: 4-hydroxy-tetrahydrodipicolinate reductase (EC 1.17.1.8). Genes: dapB (SAMEA3906486_02164, A0A157SEN2)
  (S)-2,3,4,5-tetrahydrodipicolinate + NAD(+) + H2O = (2S,4S)-4-hydroxy-2,3,4,5-tetrahydrodipicolinate + NADH + H(+) [RHEA:35323]
  (S)-2,3,4,5-tetrahydrodipicolinate + NADP(+) + H2O = (2S,4S)-4-hydroxy-2,3,4,5-tetrahydrodipicolinate + NADPH + H(+) [RHEA:35331]

Sub-pathway: LL-2,6-diaminopimelate from (S)-tetrahydrodipicolinate (succinylase route)
Step 1 of 3: 2,3,4,5-tetrahydropyridine-2,6-dicarboxylate N-succinyltransferase (EC 2.3.1.117). Genes: dapD (SAMEA3906486_03779, A0A157SMW3)
  (S)-2,3,4,5-tetrahydrodipicolinate + succinyl-CoA + H2O = (S)-2-succinylamino-6-oxoheptanedioate + CoA [RHEA:17325]
Step 3 of 3: succinyl-diaminopimelate desuccinylase (EC 3.5.1.18). Genes: argE2 (SAMEA3906486_00361, A0A157S5D4), dapE_2 (SAMEA3906486_03780, A0A157SNG7), SAMEA3906486_05011 (A0A157SUR4)
  N-succinyl-(2S,6S)-2,6-diaminopimelate + H2O = (2S,6S)-2,6-diaminopimelate + succinate [RHEA:22608]

Sub-pathway: DL-2,6-diaminopimelate from LL-2,6-diaminopimelate
Step 1 of 1: diaminopimelate epimerase (EC 5.1.1.7). Genes: dapF (SAMEA3906486_01382, A0A157SA10)
  (2S,6S)-2,6-diaminopimelate = meso-2,6-diaminopimelate [RHEA:15393]

Sub-pathway: L-lysine from DL-2,6-diaminopimelate
Step 1 of 1: diaminopimelate decarboxylase (EC 4.1.1.20). Genes: lysA (SAMEA3906486_01253, A0A157S9M1)
  meso-2,6-diaminopimelate + H(+) = L-lysine + CO2 [RHEA:15101]
